Pathway: Vancomycin resistance - Paenibacillus spongiae
KEGG pathway pspn01502
Organism: Paenibacillus spongiae (Prokaryotes > Bacteria > Bacilli > Paenibacillus)
The steps and any description are KEGG's general ones. This genome's genes are matched to them by orthology.
Class: Human Diseases > Drug resistance: antimicrobial

[Interactions and regulation (reference wiring, genes placed by orthology)]
* Vancomycin is linked to L1F29_13910 [vanSB] (relation type not given).
* L1F29_13910 [vanSB] activates L1F29_13915 [vanRB]/L1F29_02560 [vanRC] by phosphorylation.
* L1F29_13915 [vanRB]/L1F29_02560 [vanRC] induces expression of L1F29_14075 [vanX], L1F29_01960 [vanXY], vanG and L1F29_04545 [vanY] group (L1F29_04545 [vanY], L1F29_17090 [vanY], L1F29_24415 [vanY], L1F29_28085 [vanY]).

[Genes]
* L1F29_13910: HAMP domain-containing histidine kinase [K18345; EC 2.7.13.3]
* L1F29_13915: response regulator transcription factor [K18344]
* L1F29_02560: response regulator transcription factor [K18349]
* L1F29_14075: M15 family metallopeptidase [K08641; EC 3.4.13.22]
* L1F29_03205: D-alanine--D-alanine ligase [K01921; EC 6.3.2.4]
* L1F29_04055: D-alanine--D-alanine ligase [K01921; EC 6.3.2.4]
* vanT (L1F29_01955): serine racemase VanT catalytic subunit [K01775; EC 5.1.1.1]
* alr (L1F29_05510): alanine racemase [K01775; EC 5.1.1.1]
* alr (L1F29_15255): alanine racemase [K01775; EC 5.1.1.1]
* L1F29_10395: UDP-N-acetylmuramoyl-tripeptide--D-alanyl-D-alanine ligase [K01929; EC 6.3.2.10]
* L1F29_13960: UDP-N-acetylmuramoyl-tripeptide--D-alanyl-D-alanine ligase [K01929; EC 6.3.2.10]
* mraY (L1F29_00280): phospho-N-acetylmuramoyl-pentapeptide-transferase [K01000; EC 2.7.8.13]
* mraY (L1F29_10400): phospho-N-acetylmuramoyl-pentapeptide-transferase [K01000; EC 2.7.8.13]
* mraY (L1F29_30565): phospho-N-acetylmuramoyl-pentapeptide-transferase [K01000; EC 2.7.8.13]
* L1F29_02500: undecaprenyldiphospho-muramoylpentapeptide beta-N-acetylglucosaminyltransferase [K02563; EC 2.4.1.227]
* murG (L1F29_10415): undecaprenyldiphospho-muramoylpentapeptide beta-N-acetylglucosaminyltransferase [K02563; EC 2.4.1.227]
* L1F29_01960: D-alanyl-D-alanine carboxypeptidase family protein [K18866; EC 3.4.13.22, 3.4.17.14]
* vanG (L1F29_01965): D-alanine--D-serine ligase VanG [K18856; EC 6.3.2.35]
* L1F29_04545: M15 family metallopeptidase [K07260; EC 3.4.17.14]
* L1F29_17090: M15 family metallopeptidase [K07260; EC 3.4.17.14]
* L1F29_24415: M15 family metallopeptidase [K07260; EC 3.4.17.14]
* L1F29_28085: M15 family metallopeptidase [K07260; EC 3.4.17.14]
